Pyridoxine 5'-phosphate biosynthesis in Calcarius ornatus

Class: Cofactor biosynthesis. Proteins placed by automatic annotation (unreviewed entries).

Sub-pathway: pyridoxine 5'-phosphate from D-erythrose 4-phosphate
Step 3 of 5: phosphoserine transaminase (EC 2.6.1.52). Genes: Psat1 (CALORN_R00964, A0A852A343)
  O-phospho-L-serine + 2-oxoglutarate = 3-phosphooxypyruvate + L-glutamate [RHEA:14329]
